One subsystem of EMBL GEMs Mycobacterium alsense DSM 45230, a genome-scale metabolic model of Mycobacterium alsense DSM 45230: 79 reactions and 86 genes.
The model file names no subsystems; reactions are grouped by the subsystem or pathway that their identifiers have in BiGG, VMH, KEGG or MetaCyc, so a group may be only a fragment of its pathway.

1. 2hh24dd hydratase
   H2O + 2-Hydroxyhepta-2-4-dienedioate → 2,4-Dihydroxyhept-2-enedioate  (cytosol)
   Genes: WP_083139055.1

2. 2,4-dihydroxyhept-2-ene-1,7-dioic acid aldolase, EC 4.1.2.52
   2,4-Dihydroxyhept-2-enedioate → Pyruvate + Succinic semialdehyde  (cytosol)
   Genes: WP_083136807.1

3. Methylisocitrate lyase, EC 4.1.3.30
   Methylisocitrate ⇌ Pyruvate + Succinate  (cytosol)
   Genes: WP_083139720.1

4. 3-hydroxycinnamate hydroxylase, EC 1.14.13.127
   3-hydroxycinnamic acid + H+ + NADH + O2 → 2,3-dihydroxicinnamic acid + H2O + NAD+  (cytosol)
   Genes: WP_083136599.1

5. 2,3-dihydroxycinnamate 1,2-dioxygenase, EC 1.13.11.16
   2,3-dihydroxicinnamic acid + O2 → H+ + 2-hydroxy-6-ketononatrienedioate  (cytosol)
   Genes: WP_083136600.1

6. 2-hydroxy-6-ketononotrienedioate hydrolase, EC 3.7.1.14
   H2O + 2-hydroxy-6-ketononatrienedioate → Fumarate + H+ + 2-Oxopent-4-enoate  (cytosol)
   Genes: WP_083139947.1

7. 2-oxopent-4-enoate hydratase, EC 4.2.1.80
   H2O + 2-Oxopent-4-enoate → 4-Hydroxy-2-oxopentanoate  (cytosol)
   Genes: WP_083139055.1

8. 4-hydroxy-2-oxopentanoate aldolase, EC 4.1.3.39
   4-Hydroxy-2-oxopentanoate → Acetaldehyde + Pyruvate  (cytosol)
   Genes: WP_083139057.1

9. Aldehyde dehydrogenase (acetaldehyde, NAD), EC 1.2.1.5
   Acetaldehyde + H2O + NAD+ → Acetate + 2 H+ + NADH  (cytosol)
   Genes: WP_083136210.1 or WP_083136274.1 or WP_083136364.1 or WP_083136485.1 or (WP_083136504.1 and WP_083139400.1)

10. Aldehyde dehydrogenase (acetaldehyde, NADP), EC 1.2.1.5
   Acetaldehyde + H2O + NADP+ → Acetate + 2 H+ + NADPH  (cytosol)
   Genes: WP_083136210.1

11. 3-(3-hydroxy-phenyl)propionate hydroxylase, EC 1.14.13.127
   3-(3-hydroxy-phenyl)propionate + H+ + NADH + O2 → 3-(2,3-Dihydroxyphenyl)propanoate + H2O + NAD+  (cytosol)
   Genes: WP_083136599.1

12. 2,3-dihydroxypheylpropionate 1,2-dioxygenase, EC 1.13.11.16
   3-(2,3-Dihydroxyphenyl)propanoate + O2 → H+ + 2-Hydroxy-6-oxonona-2,4-diene-1,9-dioate  (cytosol)
   Genes: WP_083136600.1

13. 2-hydroxy-6-ketonona-2,4-dienedioic acid hydrolase, EC 3.7.1.14
   H2O + 2-Hydroxy-6-oxonona-2,4-diene-1,9-dioate → H+ + 2-Oxopent-4-enoate + Succinate  (cytosol)
   Genes: WP_083139947.1

14. 5-dehydro-D-gluconate reductase, EC 1.1.1.69
   5-Dehydro-D-gluconate + H+ + NADPH ⇌ D-Gluconate + NADP+  (cytosol)
   Genes: WP_067318622.1 or WP_083136486.1 or WP_083140757.1

15. Gluconokinase, EC 2.7.1.12
   ATP + D-Gluconate → 6-Phospho-D-gluconate + ADP + H+  (cytosol)
   Genes: WP_083137914.1

16. N-Acetylneuraminate lyase, EC 4.1.3.3
   N-Acetylneuraminate → N-Acetyl-D-mannosamine + Pyruvate  (cytosol)

17. N-acetyl-D-mannosamine kinase, EC 2.7.1.60
   N-Acetyl-D-mannosamine + ATP → N-Acetyl-D-mannosamine 6-phosphate + ADP + H+  (cytosol)

18. N-acetylmannosamine 6-phosphate epimerase, EC 5.1.3.9
   N-Acetyl-D-mannosamine 6-phosphate ⇌ N-Acetyl-D-glucosamine 6-phosphate  (cytosol)

19. N-acetylglucosamine-6-phosphate deacetylase, EC 3.5.1.25
   N-Acetyl-D-glucosamine 6-phosphate + H2O → Acetate + D-Glucosamine 6-phosphate  (cytosol)
   Genes: WP_083139303.1

20. Alcohol dehydrogenase (glycerol), EC 1.1.1.72
   D-Glyceraldehyde + H+ + NADH ⇌ Glycerol + NAD+  (cytosol)
   Genes: WP_083136497.1 or WP_083137208.1

21. Glycerol kinase, EC 2.7.1.30
   ATP + Glycerol → ADP + Glycerol 3-phosphate + H+  (cytosol)
   Genes: WP_083141126.1

22. Aldehyde dehydrogenase (phenylacetaldehyde, NAD), EC 1.2.1.5
   H2O + NAD+ + Phenylacetaldehyde ⇌ 2 H+ + NADH + Phenylacetic acid  (cytosol)
   Genes: WP_083136364.1 or WP_083137108.1 or WP_083140361.1

23. Aldehyde dehydrogenase (propanal, NADP)
   H2O + NADP+ + Propanal → 2 H+ + NADPH + Propionate (n-C3:0)  (cytosol)
   Genes: WP_083136210.1

24. Aldehyde dehydrogenase (butanal, NAD)
   Butanal + H2O + NAD+ → Butyrate (n-C4:0) + 2 H+ + NADH  (cytosol)
   Genes: WP_083136364.1

25. Allantoate amidohydrolase, EC 3.5.3.9
   Allantoate + 2 H+ + 2 H2O → CO2 + 2 Ammonium + (-)-Ureidoglycolate  (cytosol)

26. L-arabinose isomerase, EC 5.3.1.4
   L-Arabinose ⇌ L-Ribulose  (cytosol)

27. L-ribulokinase (L-ribulose), EC 2.7.1.16
   ATP + L-Ribulose → ADP + H+ + L-Ribulose 5-phosphate  (cytosol)

28. L-ribulose-phosphate 4-epimerase, EC 5.1.3.4
   L-Ribulose 5-phosphate ⇌ D-Xylulose 5-phosphate  (cytosol)
   Genes: WP_083138888.1

29. Arginine deiminase, EC 3.5.3.6
   L-Arginine + H2O → L-Citrulline + Ammonium  (cytosol)
   Genes: WP_083137465.1

30. 3,5-cyclic-nucleotide phosphodiesterase
   H2O + Cyclic diguanosine monophosphate → H+ + 5-Phosphoguanylyl(3->5)guanosine  (cytosol)
   Genes: WP_083136681.1 or WP_083137257.1 or WP_083137407.1 or WP_083138636.1 or WP_083140010.1 or WP_083140915.1

31. Galactokinase, EC 2.7.1.6
   ATP + D-Galactose ⇌ ADP + Alpha-D-Galactose 1-phosphate + H+  (cytosol)
   Genes: WP_083136086.1

32. Glucarate dehydratase, EC 4.2.1.40
   D-Glucarate → 5-Dehydro-4-deoxy-D-glucarate + H2O  (cytosol)

33. 5-dehydro-4-deoxyglucarate aldolase, EC 4.1.2.20
   5-Dehydro-4-deoxy-D-glucarate → 2-Hydroxy-3-oxopropanoate + Pyruvate  (cytosol)
   Genes: WP_083136807.1

34. Hydroxypyruvate isomerase, EC 5.3.1.22
   Hydroxypyruvate ⇌ 2-Hydroxy-3-oxopropanoate  (cytosol)

35. Tartronate semialdehyde reductase, EC 1.1.1.60
   2-Hydroxy-3-oxopropanoate + H+ + NADH ⇌ (R)-Glycerate + NAD+  (cytosol)
   Genes: WP_067322501.1 or WP_083136630.1 or WP_083136639.1

36. Glucuronate isomerase (D-glucuronate), EC 5.3.1.12
   D-Glucuronate ⇌ D-Fructuronate  (cytosol)

37. Mannonate oxidoreductase, EC 1.1.1.57
   D-Mannonate + NAD+ ⇌ D-Fructuronate + H+ + NADH  (cytosol)
   Genes: WP_083139899.1 or WP_083139902.1

38. Hexokinase (D-fructose:ATP), EC 2.7.1.4
   ATP + D-Fructose → ADP + D-Fructose 6-phosphate + H+  (cytosol)
   Genes: WP_083139903.1

39. Mannose-6-phosphate isomerase, EC 5.3.1.8
   D-Mannose 6-phosphate ⇌ D-Fructose 6-phosphate  (cytosol)
   Genes: WP_083138648.1 or WP_083139550.1

40. Hydroxypyruvate reductase (NADH), EC 1.1.1.81
   H+ + Hydroxypyruvate + NADH → (R)-Glycerate + NAD+  (cytosol)
   Genes: WP_083136027.1 or WP_083136809.1 or WP_083139753.1

41. Ketoinositol reductase
   Myo-Inositol + NADP+ ⇌ H+ + NADPH + 2-Inosose  (cytosol)
   Genes: WP_083138894.1

42. Lactaldehyde dehydrogenase, EC 1.2.1.22
   H2O + L-Lactaldehyde + NAD+ → 2 H+ + L-Lactate + NADH  (cytosol)
   Genes: WP_083136210.1 or WP_083136364.1 or WP_083136497.1

43. Lacaldehyde reductase (S-propane-1,2-diol forming), EC 1.1.1.77
   H+ + L-Lactaldehyde + NADH ⇌ (S)-Propane-1,2-diol + NAD+  (cytosol)

44. 2-methylcitrate synthase, EC 2.3.3.5
   H2O + Oxaloacetate + Propanoyl-CoA → 2-Methylcitrate + CoA + H+  (cytosol)

45. 2-methylcitrate dehydratase, EC 4.2.1.79
   2-Methylcitrate → Cis-2-Methylaconitate + H2O  (cytosol)
   Genes: WP_083140113.1

46. 2-methylisocitrate dehydratase, EC 4.2.1.99
   Cis-2-Methylaconitate + H2O ⇌ Methylisocitrate  (cytosol)
   Genes: WP_083137542.1

47. Methylmalonyl-CoA mutase, EC 5.4.99.2
   Succinyl-CoA → (R)-Methylmalonyl-CoA  (cytosol)
   Genes: WP_083136016.1 or (WP_067327347.1 and WP_083136585.1) or (WP_083140058.1 and WP_083140059.1)

48. Methylmalonyl-CoA epimerase, EC 5.1.99.1
   (R)-Methylmalonyl-CoA ⇌ (S)-Methylmalonyl-CoA  (cytosol)
   Genes: WP_067316559.1 or WP_083136664.1

49. D-mannonate hydrolyase, EC 4.2.1.8
   D-Mannonate → 2-Dehydro-3-deoxy-D-gluconate + H2O  (cytosol)

50. Phosphoglycolate phosphatase, EC 3.1.3.18
   2-Phosphoglycolate + H2O → Glycolate + Phosphate  (cytosol)
   Genes: WP_083137579.1 or WP_083139900.1 or WP_083140781.1

51. Glycolate oxidase
   Glycolate + Ubiquinone-8 → Glyoxylate + Ubiquinol-8  (cytosol)
   Genes: WP_083140621.1

52. Glycolate oxidase
   Glycolate + Menaquinone 8 → Glyoxylate + Menaquinol 8  (cytosol)
   Genes: WP_083140621.1

53. Glycolate oxidase
   2-Demethylmenaquinone 8 + Glycolate → 2-Demethylmenaquinol 8 + Glyoxylate  (cytosol)
   Genes: WP_083140621.1

54. Phosphoglucomutase, EC 5.4.2.5
   D-Glucose 1-phosphate ⇌ D-Glucose 6-phosphate  (cytosol)
   Genes: WP_083136903.1

55. Alpha,alpha-trehalose-phosphate synthase (UDP-forming), EC 2.4.1.15
   D-Glucose 6-phosphate + UDPglucose → H+ + Alpha,alpha'-Trehalose 6-phosphate + UDP  (cytosol)
   Genes: WP_083137802.1

56. Trehalose-6-phosphate hydrolase, EC 3.2.1.93
   H2O + Alpha,alpha'-Trehalose 6-phosphate → D-Glucose 6-phosphate + D-Glucose  (cytosol)
   Genes: WP_083140832.1

57. Trehalose-phosphatase, EC 3.1.3.12
   H2O + Alpha,alpha'-Trehalose 6-phosphate → Phosphate + Trehalose  (cytosol)
   Genes: WP_083138823.1 and WP_083141123.1

58. Maltose trehalose isomerase, EC 5.4.99.16
   Trehalose ⇌ Maltose  (cytosol)
   Genes: WP_067327026.1 or WP_083136306.1

59. Amylomaltase (maltotriose), EC 2.4.1.25
   Maltose + Maltotriose → D-Glucose + Maltotetraose  (cytosol)
   Genes: WP_083139023.1

60. Amylomaltase (maltotetraose), EC 2.4.1.25
   Maltose + Maltotetraose → D-Glucose + Maltopentaose  (cytosol)
   Genes: WP_083139023.1

61. Amylomaltase (maltopentaose), EC 2.4.1.25
   Maltose + Maltopentaose → D-Glucose + Maltohexaose  (cytosol)
   Genes: WP_083139023.1

62. Amylomaltase (maltohexaose), EC 2.4.1.25
   Maltose + Maltohexaose → D-Glucose + Maltoheptaose  (cytosol)
   Genes: WP_083139023.1

63. Maltodextrin glucosidase (maltoheptaose), EC 3.2.1.20
   H2O + Maltoheptaose → D-Glucose + Maltohexaose  (cytosol)
   Genes: WP_083139261.1

64. Maltodextrin glucosidase (maltohexaose), EC 3.2.1.20
   H2O + Maltohexaose → D-Glucose + Maltopentaose  (cytosol)
   Genes: WP_083139261.1

65. Maltodextrin glucosidase (maltopentaose), EC 3.2.1.74
   H2O + Maltopentaose → D-Glucose + Maltotetraose  (cytosol)
   Genes: WP_083139261.1

66. Maltodextrin glucosidase (maltotetraose)
   H2O + Maltotetraose → D-Glucose + Maltotriose  (cytosol)
   Genes: WP_083139261.1

67. Maltodextrin glucosidase (maltotriose), EC 3.2.1.20
   H2O + Maltotriose → D-Glucose + Maltose  (cytosol)
   Genes: WP_083139261.1

68. Phosphomannomutase, EC 5.4.2.8
   D-Mannose 1-phosphate ⇌ D-Mannose 6-phosphate  (cytosol)
   Genes: WP_083137310.1 or WP_083138650.1 or WP_083139287.1

69. Mannose 6-phosphate phosphatase
   H2O + D-Mannose 6-phosphate → D-Mannose + Phosphate  (cytosol)
   Genes: WP_083138752.1

70. Hexokinase (D-mannose:ATP), EC 2.7.1.7
   ATP + D-Mannose → ADP + H+ + D-Mannose 6-phosphate  (cytosol)

71. Phosphopentomutase 2 (deoxyribose), EC 5.4.2.7
   2-Deoxy-D-ribose 1-phosphate ⇌ 2-Deoxy-D-ribose 5-phosphate  (cytosol)

72. Deoxyribose-phosphate aldolase, EC 4.1.2.4
   2-Deoxy-D-ribose 5-phosphate → Acetaldehyde + Glyceraldehyde 3-phosphate  (cytosol)
   Genes: WP_083136196.1

73. Ribokinase, EC 2.7.1.15
   ATP + D-Ribose → ADP + H+ + Alpha-D-Ribose 5-phosphate  (cytosol)
   Genes: WP_083136842.1 or WP_083139172.1

74. Taurine dioxygenase, EC 1.14.11.17
   2-Oxoglutarate + O2 + Taurine → Aminoacetaldehyde + CO2 + H+ + Sulfite + Succinate  (cytosol)
   Genes: WP_083136384.1 or WP_083137284.1

75. UDPglucose 4-epimerase, EC 5.1.3.2
   UDPglucose ⇌ UDPgalactose  (cytosol)
   Genes: WP_083136135.1 or WP_083136176.1 or WP_083136437.1 or WP_083137078.1 or WP_083137396.1 or WP_083138391.1 or WP_083139588.1 or WP_083140053.1

76. Xylose isomerase, EC 5.3.1.5
   D-Xylose ⇌ D-Xylulose  (cytosol)

77. Xylulokinase, EC 2.7.1.17
   ATP + D-Xylulose → ADP + H+ + D-Xylulose 5-phosphate  (cytosol)
   Genes: WP_083137367.1

78. Formyl-CoA Transferase, EC 2.8.3.16
   Formyl-CoA + Oxalate ⇌ Formate + Oxalyl-CoA  (cytosol)
   Genes: WP_083137491.1

79. Oxalyl-CoA decarboxylase, EC 4.1.1.8
   H+ + Oxalyl-CoA → CO2 + Formyl-CoA  (cytosol)
   Genes: WP_083136311.1

Genes: WP_083139055.1, WP_083136599.1, WP_067318622.1, WP_083136486.1, WP_083140757.1, WP_083139303.1, WP_083136497.1, WP_083137208.1, WP_083136364.1, WP_083137108.1, WP_083140361.1, WP_083136210.1, WP_083136274.1, WP_083136485.1, WP_083136504.1, WP_083139400.1, WP_083139023.1, WP_083137465.1, WP_083136681.1, WP_083137257.1, WP_083137407.1, WP_083138636.1, WP_083140010.1, WP_083140915.1, WP_083136600.1, WP_083136807.1, WP_083136196.1, WP_083137491.1, WP_083136086.1, WP_083140621.1, WP_083141126.1, WP_083137914.1, WP_083139903.1, WP_083139947.1, WP_083139057.1, WP_083136027.1, WP_083136809.1, WP_083139753.1, WP_083138894.1, WP_083138648.1, WP_083139550.1, WP_083139899.1, WP_083139902.1, WP_083140113.1, WP_083139720.1, WP_083137542.1, WP_083139261.1, WP_067316559.1, WP_083136664.1, WP_083136016.1, WP_067327347.1, WP_083136585.1, WP_083140058.1, WP_083140059.1, WP_083138752.1, WP_067327026.1, WP_083136306.1, WP_083136311.1, WP_083137579.1, WP_083139900.1, WP_083140781.1, WP_083136903.1, WP_083137310.1, WP_083138650.1, WP_083139287.1, WP_083136842.1, WP_083139172.1, WP_083138888.1, WP_083136384.1, WP_083137284.1, WP_083140832.1, WP_083138823.1, WP_083141123.1, WP_083137802.1, WP_067322501.1, WP_083136630.1, WP_083136639.1, WP_083136135.1, WP_083136176.1, WP_083136437.1, WP_083137078.1, WP_083137396.1, WP_083138391.1, WP_083139588.1, WP_083140053.1, WP_083137367.1

Subsystem: Alternate Carbon Metabolism